Glutathione biosynthesis in Thalassiosira pseudonana

Class: Sulfur metabolism. Proteins placed by automatic annotation (unreviewed entries).

Sub-pathway: glutathione from L-cysteine and L-glutamate
Step 1 of 2: glutamate--cysteine ligase (EC 6.3.2.2). Genes: THAPSDRAFT_13064 (B8C6A7), THAPSDRAFT_bd1155 (B8LE49)
  L-cysteine + L-glutamate + ATP = gamma-L-glutamyl-L-cysteine + ADP + phosphate + H(+) [RHEA:13285]
Step 2 of 2: glutathione synthase (EC 6.3.2.3). Genes: GSHS (THAPSDRAFT_29212, B8C7A9)
  gamma-L-glutamyl-L-cysteine + glycine + ATP = glutathione + ADP + phosphate + H(+) [RHEA:13557]
